Organism: Durio zibethinus
Source: MapMan bin assignment (PLAZA 5.0)

Genes assigned to this bin (1):
- Duzib116G0371

MapMan bin: Lipid metabolism > fatty acid biosynthesis > acetyl-CoA carboxylation > monomeric acetyl-CoA carboxylase
Identifier: 5.1.3.1
Parent bin: Lipid metabolism > fatty acid biosynthesis > acetyl-CoA carboxylation
